Tyrosine metabolism - Pseudomonas multiresinivorans
KEGG pathway pmui00350
Organism: Pseudomonas multiresinivorans (Prokaryotes > Bacteria > other Gammaproteobacteria > Pseudomonas)
The steps and any description are KEGG's general ones. This genome's genes are matched to them by orthology.
Class: Metabolism > Amino acid metabolism

Tyrosine degradation, tyrosine => homogentisate (module M00044, complete in this genome):
1. L-Tyrosine <=> 3-(4-Hydroxyphenyl)pyruvate. L-Tyrosine + 2-Oxoglutarate <=> 3-(4-Hydroxyphenyl)pyruvate + L-Glutamate (R00734, EC 2.6.1.1, 2.6.1.57, 2.6.1.9). Catalysed by aspartate aminotransferase: G4G71_24200; histidinol-phosphate aminotransferase: G4G71_21675, G4G71_27025; aromatic-amino-acid transaminase: G4G71_20875.
2. 3-(4-Hydroxyphenyl)pyruvate => Homogentisate. 3-(4-Hydroxyphenyl)pyruvate + Oxygen <=> Homogentisate + CO2 (R02521, EC 1.13.11.27). Catalysed by 4-hydroxyphenylpyruvate dioxygenase: hppD (G4G71_24020).
3. Homogentisate => 4-Maleylacetoacetate. Homogentisate + Oxygen <=> 4-Maleylacetoacetate (R02519, EC 1.13.11.5). Catalysed by homogentisate 1,2-dioxygenase: G4G71_14960.
4. 4-Maleylacetoacetate <=> 4-Fumarylacetoacetate (R03181, EC 5.2.1.2). Catalysed by maleylacetoacetate isomerase: maiA (G4G71_24015).
5. 4-Fumarylacetoacetate => Acetoacetate + Fumarate. Acetoacetate + Fumarate <=> 4-Fumarylacetoacetate + H2O (R01364, EC 3.7.1.2). Catalysed by fumarylacetoacetase: fahA (G4G71_14955).

Further reactions:
  5-Carboxymethyl-2-hydroxymuconate <=> 5-Carboxy-2-oxohept-3-enedioate (R04379, EC 5.3.3.10). Catalysed by 5-carboxymethyl-2-hydroxymuconate isomerase: G4G71_25900.
  3,4-Dihydroxyphenylacetaldehyde => 3,4-Dihydroxyphenylacetate. 3,4-Dihydroxyphenylacetaldehyde + NAD+ + H2O <=> 3,4-Dihydroxyphenylacetate + NADH + H+ (R03300, EC 1.2.1.39). Catalysed by phenylacetaldehyde dehydrogenase: G4G71_11880, G4G71_14945.
  Tyramine => 4-Hydroxyphenylacetaldehyde. Tyramine + H2O + Oxygen <=> 4-Hydroxyphenylacetaldehyde + Ammonia + Hydrogen peroxide (R02382, EC 1.4.3.4). Catalysed by monoamine oxidase: G4G71_00510, G4G71_07715.
  4-Hydroxyphenylacetaldehyde <=> 4-Hydroxyphenylacetate. 4-Hydroxyphenylacetaldehyde + NAD+ + H2O <=> 4-Hydroxyphenylacetate + NADH + H+ (R02695, EC 1.2.1.39). Catalysed by phenylacetaldehyde dehydrogenase: G4G71_11880, G4G71_14945.
  4-Hydroxyphenylacetate => 3,4-Dihydroxyphenylacetate. 4-Hydroxyphenylacetate + Oxygen + NADH + H+ <=> 3,4-Dihydroxyphenylacetate + NAD+ + H2O (R02698, EC 1.14.14.9). Catalysed by flavin reductase (NADH): hpaC (G4G71_15220).
  Succinate semialdehyde => Succinate. Succinate semialdehyde + NAD+ + H2O <=> Succinate + NADH + H+ (R00713, EC 1.2.1.16). Catalysed by succinate-semialdehyde dehydrogenase / glutarate-semialdehyde dehydrogenase: gabD (G4G71_01260), G4G71_08175.
  Succinate semialdehyde => Succinate. Succinate semialdehyde + NADP+ + H2O <=> Succinate + NADPH + H+ (R00714, EC 1.2.1.16, 1.2.1.79). Catalysed by succinate-semialdehyde dehydrogenase / glutarate-semialdehyde dehydrogenase: gabD, G4G71_08175.
  Dopamine => 3,4-Dihydroxyphenylacetaldehyde. Dopamine + H2O + Oxygen <=> 3,4-Dihydroxyphenylacetaldehyde + Ammonia + Hydrogen peroxide (R04300, EC 1.4.3.4). Catalysed by monoamine oxidase: G4G71_00510, G4G71_07715.
  3-Methoxytyramine => 3-Methoxy-4-hydroxyphenylacetaldehyde. 3-Methoxytyramine + H2O + Oxygen <=> 3-Methoxy-4-hydroxyphenylacetaldehyde + Hydrogen peroxide + Ammonia (R04890, EC 1.4.3.4). Catalysed by monoamine oxidase: G4G71_00510, G4G71_07715.
  L-Noradrenaline => 3,4-Dihydroxymandelaldehyde. L-Noradrenaline + H2O + Oxygen <=> 3,4-Dihydroxymandelaldehyde + Ammonia + Hydrogen peroxide (R02532, EC 1.4.3.4). Catalysed by monoamine oxidase: G4G71_00510, G4G71_07715.
  L-Normetanephrine => 3-Methoxy-4-hydroxyphenylglycolaldehyde. L-Normetanephrine + H2O + Oxygen <=> 3-Methoxy-4-hydroxyphenylglycolaldehyde + Ammonia + Hydrogen peroxide (R04893, EC 1.4.3.4). Catalysed by monoamine oxidase: G4G71_00510, G4G71_07715.
  L-Adrenaline => 3,4-Dihydroxymandelaldehyde. L-Adrenaline + H2O + Oxygen <=> 3,4-Dihydroxymandelaldehyde + Methylamine + Hydrogen peroxide (R02919, EC 1.4.3.4). Catalysed by monoamine oxidase: G4G71_00510, G4G71_07715.
  L-Metanephrine => 3-Methoxy-4-hydroxyphenylglycolaldehyde. L-Metanephrine + H2O + Oxygen <=> 3-Methoxy-4-hydroxyphenylglycolaldehyde + Hydrogen peroxide + Methylamine (R04894, EC 1.4.3.4). Catalysed by monoamine oxidase: G4G71_00510, G4G71_07715.
  3-Hydroxyphenylacetate => 3,4-Dihydroxyphenylacetate. 3-Hydroxyphenylacetate + Oxygen + NADH + H+ <=> 3,4-Dihydroxyphenylacetate + NAD+ + H2O (R03299, EC 1.14.14.9). Catalysed by flavin reductase (NADH): hpaC.
  3,4-Dihydroxyphenylethyleneglycol <=> 3,4-Dihydroxymandelaldehyde. 3,4-Dihydroxyphenylethyleneglycol + NAD+ <=> 3,4-Dihydroxymandelaldehyde + NADH + H+ (R04880, EC 1.1.1.1). Catalysed by S-(hydroxymethyl)glutathione dehydrogenase / alcohol dehydrogenase: G4G71_17070, G4G71_24565; alcohol dehydrogenase, propanol-preferring: adhP (G4G71_03650).

Modules complete in this genome:
  Tyrosine degradation, tyrosine => homogentisate (M00044)
